DUMP biosynthesis in Providencia alcalifaciens DSM 30120

Class: Pyrimidine metabolism. Proteins placed by automatic annotation (unreviewed entries).

Sub-pathway: dUMP from dCTP (dUTP route)
Step 1 of 2: dCTP deaminase (EC 3.5.4.13). Genes: dcd (PROVALCAL_03207, B6XIL2)
  dCTP + H2O + H(+) = dUTP + NH4(+) [RHEA:22680]
Step 2 of 2: dUTP diphosphatase (EC 3.6.1.23). Genes: dut (PROVALCAL_03678, B6XJX0)
  dUTP + H2O = dUMP + diphosphate + H(+) [RHEA:10248]
